Organism: Methanolacinia petrolearia DSM 11571. Proteins placed by automatic annotation (unreviewed entries).

Sub-pathway: L-leucine from 3-methyl-2-oxobutanoate
Step 2 of 4: 3-isopropylmalate dehydratase (EC 4.2.1.33). Genes: leuC (Mpet_2489, E1REJ0), leuD (Mpet_1074, E1RKI8), leuC (Mpet_1075, E1RKI9)
  (2R,3S)-3-isopropylmalate = (2S)-2-isopropylmalate [RHEA:32287]
Step 4 of 4: branched-chain-amino-acid transaminase (EC 2.6.1.42). Genes: ilvE (Mpet_1004, E1RK48)
  L-leucine + 2-oxoglutarate = 4-methyl-2-oxopentanoate + L-glutamate [RHEA:18321]
  L-valine + 2-oxoglutarate = 3-methyl-2-oxobutanoate + L-glutamate [RHEA:24813]
  L-isoleucine + 2-oxoglutarate = (S)-3-methyl-2-oxopentanoate + L-glutamate [RHEA:24801]

Pathway: L-leucine biosynthesis (amino-acid biosynthesis) in Methanolacinia petrolearia DSM 11571.
